Ligand: Pag.B05G001712.10.v3.1
Organism: Populus alba x Populus glandulosa

Receptors in cell-cell communication lists:
- Pag.A02G002558.1.v3.1: listed by PlantPhoneDB; from orthologs
- Pag.B03G001906.1.v3.1: listed by PlantPhoneDB; from orthologs
- Pag.B03G001906.2.v3.1: listed by PlantPhoneDB; from orthologs
- Pag.B03G001906.3.v3.1: listed by PlantPhoneDB; from orthologs
- Pag.B03G001906.4.v3.1: listed by PlantPhoneDB; from orthologs